A KEGG organism pathway
Organism: Mycolicibacterium rhodesiae (Prokaryotes > Bacteria > Actinomycetota > Mycolicibacterium)
Genes are placed on KEGG's reference pathway by orthology. The organism may not use every step.

Reaction sequence 1 (genes listed for only part of it):
1) Pyruvate => (R)-2-Methylmalate. Reaction R07399. No gene is listed for this step.
2) (R)-2-Methylmalate <=> 2-Methylmaleate. (R)-2-Methylmalate <=> 2-Methylmaleate + H2O (R03896, EC 4.2.1.35). Catalysed by 3-isopropylmalate/(R)-2-methylmalate dehydratase large subunit: MycrhN_5896; 3-isopropylmalate/(R)-2-methylmalate dehydratase small subunit: MycrhN_5895.
3) 2-Methylmaleate <=> D-erythro-3-Methylmalate. 2-Methylmaleate + H2O <=> D-erythro-3-Methylmalate (R03898, EC 4.2.1.35). Catalysed by 3-isopropylmalate/(R)-2-methylmalate dehydratase large subunit: MycrhN_5896; 3-isopropylmalate/(R)-2-methylmalate dehydratase small subunit: MycrhN_5895.
4) D-erythro-3-Methylmalate <=> 2-Oxobutanoate. 2-Oxobutanoate + CO2 + NADH + H+ <=> D-erythro-3-Methylmalate + NAD+ (R00994, EC 1.1.1.85). Catalysed by 3-isopropylmalate dehydrogenase: MycrhN_5918.

Further reactions:
  Pyruvate => Parapyruvate. Parapyruvate <=> 2 Pyruvate (R00008, EC 4.1.3.17). Catalysed by 4-hydroxy-4-methyl-2-oxoglutarate aldolase: MycrhN_3135.
  Pyruvate => (S)-2-Acetolactate. (S)-2-Acetolactate + CO2 <=> 2 Pyruvate (R00226, EC 2.2.1.6). Catalysed by acetolactate synthase I/II/III large subunit: MycrhN_0652, MycrhN_2722, MycrhN_5929; acetolactate synthase I/III small subunit: MycrhN_5928.
  Itaconate <=> Itaconyl-CoA. ATP + Itaconate + CoA <=> ADP + Orthophosphate + Itaconyl-CoA (R02404, EC 6.2.1.5). Catalysed by succinyl-CoA synthetase alpha subunit: MycrhN_3316; succinyl-CoA synthetase beta subunit: MycrhN_3315.
  Itaconyl-CoA <=> Itaconate. Succinyl-CoA + Itaconate <=> Succinate + Itaconyl-CoA (R02407, EC 2.8.3.-). Catalysed by itaconate CoA-transferase: MycrhN_3964.
  (S)-2-Methylmalate <=> (3S)-Citramalyl-CoA. Succinyl-CoA + (S)-2-Methylmalate <=> Succinate + (3S)-Citramalyl-CoA (R03154, EC 2.8.3.22). Catalysed by itaconate CoA-transferase: MycrhN_3964.

Name of this pathway: C5-Branched dibasic acid metabolism - Mycolicibacterium rhodesiae
KEGG pathway mrh00660
Class: Metabolism > Carbohydrate metabolism
